Organism: Mus musculus (translated from human by orthology)
Modification: glycosylation

Substrates and sites (the sources may list a subunit or partner of the modifying enzyme):
1. [this protein]: Asn74 [HPRD; PMID 10660622, 11279095, 11744634]; Asn119 [HPRD; PMID 10660622, 11279095]

Enzyme: St8sia4
Protein name: CMP-N-acetylneuraminate-poly-alpha-2,8-sialyltransferase